Peroxisome - Streptomyces tabacisoli
KEGG pathway stac04146
Organism: Streptomyces tabacisoli (Prokaryotes > Bacteria > Actinomycetota > Streptomyces)
Projected from a reference pathway through KEGG orthologs, so not all of it need apply to this organism.
Only part of this genome's gene assignments is listed here.
Class: Cellular Processes > Transport and catabolism

## Genes
  ABII15_33045: FAD-dependent oxidoreductase [K00273; EC 1.4.3.3]
  ABII15_03820: long-chain fatty acid--CoA ligase [K01897; EC 6.2.1.3]
  ABII15_13205: long-chain fatty acid--CoA ligase [K01897; EC 6.2.1.3]
  nudC (ABII15_25385): NAD+ diphosphatase [K03426; EC 3.6.1.22]
  ABII15_30875: catalase [K03781; EC 1.11.1.6]
